Protein modification > lipidation > glycophosphatidylinositol (GPI) anchor addition > GPI pre-assembly > GPI N-acetylglucosamine transferase complex
Acer truncatum, MapMan bin assignment (PLAZA 5.0)

Identifier: 18.3.4.1.1
Parent bin: Protein modification > lipidation > glycophosphatidylinositol (GPI) anchor addition > GPI pre-assembly
Child terms with annotated genes: Protein modification > lipidation > glycophosphatidylinositol (GPI) anchor addition > GPI pre-assembly > GPI N-acetylglucosamine transferase complex > component PIG-A (2); Protein modification > lipidation > glycophosphatidylinositol (GPI) anchor addition > GPI pre-assembly > GPI N-acetylglucosamine transferase complex > component PIG-C (2); Protein modification > lipidation > glycophosphatidylinositol (GPI) anchor addition > GPI pre-assembly > GPI N-acetylglucosamine transferase complex > component PIG-H (1); Protein modification > lipidation > glycophosphatidylinositol (GPI) anchor addition > GPI pre-assembly > GPI N-acetylglucosamine transferase complex > component PIG-P (2); Protein modification > lipidation > glycophosphatidylinositol (GPI) anchor addition > GPI pre-assembly > GPI N-acetylglucosamine transferase complex > component PIG-Q (1)

Protein modification > lipidation > glycophosphatidylinositol (GPI) anchor addition > GPI pre-assembly > GPI N-acetylglucosamine transferase complex > component PIG-A (2):
- Atru.chr3.3576
- Atru.chr3.596

Protein modification > lipidation > glycophosphatidylinositol (GPI) anchor addition > GPI pre-assembly > GPI N-acetylglucosamine transferase complex > component PIG-C (2):
- Atru.chr10.357
- Atru.chr10.361

Protein modification > lipidation > glycophosphatidylinositol (GPI) anchor addition > GPI pre-assembly > GPI N-acetylglucosamine transferase complex > component PIG-H (1):
- Atru.chr3.130

Protein modification > lipidation > glycophosphatidylinositol (GPI) anchor addition > GPI pre-assembly > GPI N-acetylglucosamine transferase complex > component PIG-P (2):
Atru.chr5.64, Atru.chr5.34

Protein modification > lipidation > glycophosphatidylinositol (GPI) anchor addition > GPI pre-assembly > GPI N-acetylglucosamine transferase complex > component PIG-Q (1):
- Atru.chr11.2650
